LOC_Os01g48060 targets
Oryza sativa Japonica Group, PlantRegMap

Family: ARF
Method: promoter motif matches that lie in conserved elements or pass the FunTFBS conservation filter

Targets with a functional binding site (FunTFBS) (7):
LOC_Os09g36260, LOC_Os01g69120, LOC_Os03g07060, LOC_Os09g02805, LOC_Os03g20480, LOC_Os03g57330, LOC_Os02g33780

Targets with a motif in a conserved element (36):
LOC_Os01g11040, LOC_Os01g38530, LOC_Os01g57956, LOC_Os01g57966, LOC_Os02g44040, LOC_Os02g46480, LOC_Os02g56280, LOC_Os03g04240, LOC_Os03g16610, LOC_Os03g59440, LOC_Os04g16736, LOC_Os04g16762, LOC_Os04g16828, LOC_Os04g52100, LOC_Os05g22722, LOC_Os06g11770, LOC_Os07g19050, LOC_Os07g24210, LOC_Os07g30860, LOC_Os07g47750, LOC_Os08g02890, LOC_Os08g15276, LOC_Os08g24200, LOC_Os08g31010, LOC_Os08g41054,
LOC_Os09g14610, LOC_Os09g17152, LOC_Os10g06630, LOC_Os10g19270, LOC_Os10g21254, LOC_Os10g21342, LOC_Os10g38216, LOC_Os11g02360, LOC_Os11g14490, LOC_Os12g32960, LOC_Os12g34062
